Histidine biosynthesis in Paraliobacillus zengyii X-1125

Genome GCF_003268595.1 (Bacilli); 11 of 11 orthologous groups present.

- PrsA, Phosphoribosylpyrophosphate synthetase (COG0462; EC 2.7.6.1): DM447_RS00330 (WP_112179126.1, 317 aa), DM447_RS14685 (WP_112181936.1, 318 aa)
- HisG, ATP phosphoribosyltransferase (COG0040; EC 2.4.2.17): DM447_RS09545 (WP_112181006.1, 206 aa)
- HisI2, Phosphoribosyl-ATP pyrophosphohydrolase (COG0140; EC 3.6.1.31): DM447_RS09575 (WP_112181012.1, 219 aa)
- HisI1, Phosphoribosyl-AMP cyclohydrolase (COG0139; EC 3.5.4.19): DM447_RS09575 (WP_112181012.1, 219 aa)
- HisA, Phosphoribosylformimino-5-aminoimidazole carboxamide ribonucleotide (ProFAR) isomerase (COG0106; EC 5.3.1.16): DM447_RS09565 (WP_112181010.1, 236 aa)
- HisF, Imidazole glycerol-phosphate, synthase subunit (COG0107; EC 4.3.2.10): DM447_RS09570 (WP_112181011.1, 252 aa)
- HisH, Imidazole glycerol-phosphate synthase, glutamine amidotransferase subunit (COG0118; EC 4.3.2.10): DM447_RS09560 (WP_112181009.1, 199 aa)
- HisB2, Imidazole glycerol-phosphate dehydratase (COG0131; EC 4.2.1.19): DM447_RS09555 (WP_112181008.1, 195 aa)
- HisB1/GmhB, Histidinol phosphatase, HAD superfamily (COG0241; EC 3.1.3.15): DM447_RS06170 (WP_112180384.1, 178 aa)
- HIS2, Histidinol phosphatase, PHP family (COG1387; EC 3.1.3.15): DM447_RS09535 (WP_112181004.1, 279 aa), DM447_RS12650 (WP_112181560.1, 572 aa), DM447_RS14420 (WP_112181886.1, 256 aa)
- HisD, Histidinol dehydrogenase (COG0141; EC 1.1.1.23): DM447_RS09550 (WP_112181007.1, 427 aa)
